Organism: Mycobacterium conspicuum. Proteins placed by automatic annotation (unreviewed entries).

Sub-pathway: 2-amino-4-hydroxy-6-hydroxymethyl-7,8-dihydropteridine diphosphate from 7,8-dihydroneopterin triphosphate
Step 3 of 4: dihydroneopterin aldolase (EC 4.1.2.25); 7,8-dihydroneopterin oxygenase (EC 1.13.11.81). Genes: folB (MCNS_49570, A0A1X1SYN2)
  7,8-dihydroneopterin = 6-hydroxymethyl-7,8-dihydropterin + glycolaldehyde [RHEA:10540]
  7,8-dihydroneopterin + O2 = 7,8-dihydroxanthopterin + glycolaldehyde + formate + H(+) [RHEA:45332]
Step 4 of 4: 2-amino-4-hydroxy-6-hydroxymethyldihydropteridine diphosphokinase (EC 2.7.6.3). Genes: folK (MCNS_49560, A0A1X1SYI5)
  6-hydroxymethyl-7,8-dihydropterin + ATP = (7,8-dihydropterin-6-yl)methyl diphosphate + AMP + H(+) [RHEA:11412]

Sub-pathway: 7,8-dihydrofolate from 2-amino-4-hydroxy-6-hydroxymethyl-7,8-dihydropteridine diphosphate and 4-aminobenzoate
Step 1 of 2: dihydropteroate synthase (EC 2.5.1.15). Genes: folP1 (MCNS_49580, A0A7I7YJ92)
  (7,8-dihydropterin-6-yl)methyl diphosphate + 4-aminobenzoate = 7,8-dihydropteroate + diphosphate [RHEA:19949]

Sub-pathway: 5,6,7,8-tetrahydrofolate from 7,8-dihydrofolate
Step 1 of 1: dihydrofolate reductase (EC 1.5.1.3). Genes: folA (MCNS_16660, A0A1X1ST63)
  (6S)-5,6,7,8-tetrahydrofolate + NADP(+) = 7,8-dihydrofolate + NADPH + H(+) [RHEA:15009]

Pathway: tetrahydrofolate biosynthesis (cofactor biosynthesis) in Mycobacterium conspicuum.
